Tetrahydrofolate biosynthesis II

Organism: Zea mays
Source: Plant Reactome R-ZMA-1119523; GO: tetrahydrofolate biosynthetic process (GO:0046654)

Inferred computationally, by protein orthology, from the curated rice pathway; names of forms and residue numbers follow that pathway's proteins.

Parent pathway: Cofactor biosyntheses

Steps, following the curated links (steps without a link are placed after those that make their inputs):

Step 1. dihydroneopterin aldolase
Inputs: dihydroneopterin
Outputs: glycolaldehyde + 6-hydroxymethyl-dihydropterin
Takes place in: cytosol
Catalyst: Homologues of dihydroneopterin aldolase (LOC_OS08G44210.1), dihydroneopterin aldolase activity (EC 4.1.2.25)
Where:
  dihydroneopterin = 7,8-dihydroneopterin
  Homologues of dihydroneopterin aldolase (LOC_OS08G44210.1) = any of LOC100280848, LOC103643202
Leads to: step 2

Step 2. 2-amino-4-hydroxy-6-hydroxymethyldihydropteridine pyrophosphokinase
Inputs: 6-hydroxymethyl-dihydropterin + ATP
Outputs: 2-amino-4-hydroxy-6-hydroxymethyl-7,8-dihydropteridine diphosphate + AMP
Takes place in: cytosol
Catalyst: LOC100280079, 2-amino-4-hydroxy-6-hydroxymethyldihydropteridine diphosphokinase activity (EC 2.7.6.3)
Where:
  2-amino-4-hydroxy-6-hydroxymethyl-7,8-dihydropteridine diphosphate = (2-amino-4-hydroxy-7,8-dihydropteridin-6-yl)methyl trihydrogen diphosphate
Leads to: step 3

Step 3. Dihydropteroate synthase
Inputs: ABENZ + 2-amino-4-hydroxy-6-hydroxymethyl-7,8-dihydropteridine diphosphate
Outputs: 7,8-dihydropteroate + PPi
Takes place in: cytosol
Catalyst: dihydropteroate synthase, dihydropteroate synthase activity (EC 2.5.1.15)
Where:
  ABENZ = 4-aminobenzoic acid
  7,8-dihydropteroate = 7,8-dihydropteroic acid
  dihydropteroate synthase = any of LOC100280079, Homologues of vacuolar protein-sorting protein bro1 (LOC_OS10G35250.1)
  Homologues of vacuolar protein-sorting protein bro1 (LOC_OS10G35250.1) = any of LOC100286189, LOC100383198

Step 4. dihydrofolate reductase
Inputs: DHF + NADPH + H+
Outputs: NADP+ + THF
Takes place in: cytosol
Catalyst: Homologues of bifunctional dihydrofolate reductase-thymidylate synthase (LOC_OS11G29390.1), dihydrofolate reductase activity (EC 1.5.1.3)
Where:
  DHF = dihydrofolate(2-)
  THF = (6S)-5,6,7,8-tetrahydrofolate(2-)
  Homologues of bifunctional dihydrofolate reductase-thymidylate synthase (LOC_OS11G29390.1) = any of DRTS, LOC100286018, LOC103644908, LOC103653497
Leads to: step 6, step 5

Step 5. tetrahydrofolate synthase
Inputs: ATP + L-Glu + THF
Outputs: ADP + Pi + THF-L-glutamate
Takes place in: cytosol
Catalyst: tetrahydrofolate synthase, tetrahydrofolylpolyglutamate synthase activity (EC 6.3.2.17)
Where:
  L-Glu = L-glutamate(1-)
  THF-L-glutamate = 5,6,7,8-tetrahydrofolyl-L-glutamic acid
  tetrahydrofolate synthase = any of LOC100285702, LOC100194131, MURE

Step 6. folylpolyglutamate synthetase
Inputs: ATP + a tetrahydrofolate polyglutamate + L-Glu
Outputs: ADP + Pi + a tetrahydrofolate polyglutamate
Takes place in: cytosol
Catalyst: tetrahydrofolate synthase, tetrahydrofolylpolyglutamate synthase activity (EC 6.3.2.17)

Step 7. an N10-formyl-tetrahydrofolate+ADP+phosphate->a tetrahydrofolate polyglutamate+ATP+formate
Inputs: an N10-formyl-tetrahydrofolate + ADP + Pi
Outputs: a tetrahydrofolate polyglutamate + ATP + HCOOH
Takes place in: cytosol
Catalyst: LOC541944
Where:
  HCOOH = formate

Participating genes (13): DRTS, LOC100194131, LOC100280079, LOC100280848, LOC100285702, LOC100286018, LOC100286189, LOC100383198, LOC103643202, LOC103644908, LOC103653497, LOC541944, MURE